# AT4G16430 targets

Organism: Arabidopsis thaliana
Source: PlantRegMap

Targets with a motif in open or footprinted chromatin (62):
AT1G09665 AT2G39860 AT2G45434 BZIP61 JAZ3 GAUT3 CAC3 AT4G24200 AT4G00030 MIR164b AT3G45230 AT5G66080 AT1G77250 BAM7 AT3G20720 AT1G04560 ABS2 AT5G16800 SD3 AT1G62863 FRS6 AT1G12460 AT1G20670 FEI1 AT5G08510
AT1G69340 ACR6 AT2G43140 ATAF2 AT1G52510 AT1G19490 OPT3 AT1G21920 AT2G35220 AT1G64140 AT3G54000 ESE1 FMO1 AT3G11770 AT1G33290 CCP1 AT3G49480 AT4G23840 MIR164c AT4G23820 UVI4-LIKE AT1G77660 AT4G29090 TOPP7 FHL
TUB7 AT4G16970 AT2G38025 AOC2 AT1G64142 AT5G21378 AT5G66090 ENOC SDE3 AT3G49270 AT1G69330 AT1G31410
